Arginine biosynthesis in Butyrivibrio proteoclasticus B316

Genome GCF_000145035.1 (Clostridia); 10 of 12 orthologous groups present.

- ArgA, N-acetylglutamate synthase (COG1246; EC 2.3.1.1): BPR_RS09760 (WP_013281312.1, 137 aa), BPR_RS13565 (WP_013282058.1, 159 aa)
  L-glutamate + acetyl-CoA = N-acetyl-L-glutamate + CoA + H(+)
- ArgJ, Glutamate N-acetyltransferase (ornithine transacetylase) (COG1364; EC 2.3.1.1;EC 2.3.1.35): BPR_RS09170 (WP_013281200.1, 407 aa)
  L-glutamate + acetyl-CoA = N-acetyl-L-glutamate + CoA + H(+); N(2)-acetyl-L-ornithine + L-glutamate = N-acetyl-L-glutamate + L-ornithine
- ArgB, N-acetylglutamate kinase (COG0548; EC 2.7.2.8): BPR_RS09165 (WP_013281199.1, 298 aa)
  N-acetyl-L-glutamate + ATP = N-acetyl-L-glutamyl 5-phosphate + ADP
- ArgC, N-acetyl-gamma-glutamylphosphate reductase (COG0002; EC 1.2.1.38): BPR_RS09180 (WP_013281202.1, 350 aa)
  N-acetyl-L-glutamate 5-semialdehyde + phosphate + NADP(+) = N-acetyl-L-glutamyl 5-phosphate + NADPH + H(+)
- ArgD, Acetylornithine aminotransferase (COG4992; EC 2.6.1.11;EC 2.6.1.17): BPR_RS09160 (WP_242662147.1, 399 aa)
  N(2)-acetyl-L-ornithine + 2-oxoglutarate = N-acetyl-L-glutamate 5-semialdehyde + L-glutamate; N-succinyl-(2S,6S)-2,6-diaminopimelate + 2-oxoglutarate = (S)-2-succinylamino-6-oxoheptanedioate + L-glutamate
- CarA, Carbamoylphosphate synthase small subunit (COG0505; EC 6.3.5.5): BPR_RS04285 (WP_042256528.1, 401 aa)
  hydrogencarbonate + L-glutamine + 2 ATP + H2O = carbamoyl phosphate + L-glutamate + 2 ADP + phosphate + 2 H(+)
- CarB, Carbamoylphosphate synthase large subunit (COG0458; EC 6.3.5.5): BPR_RS04290 (WP_013280234.1, 1088 aa), BPR_RS08525 (WP_013281070.1, 1082 aa), BPR_RS12900 (WP_013281926.1, 329 aa)
  hydrogencarbonate + L-glutamine + 2 ATP + H2O = carbamoyl phosphate + L-glutamate + 2 ADP + phosphate + 2 H(+)
- ArgF, Ornithine carbamoyltransferase (COG0078; EC 2.1.3.3): BPR_RS14020 (WP_013282148.1, 331 aa)
  carbamoyl phosphate + L-ornithine = L-citrulline + phosphate + H(+)
- ArgG, Argininosuccinate synthase (COG0137; EC 6.3.4.5): BPR_RS09185 (WP_013281203.1, 407 aa)
  L-citrulline + L-aspartate + ATP = 2-(N(omega)-L-arginino)succinate + AMP + diphosphate + H(+)
- ArgH, Argininosuccinate lyase (COG0165; EC 4.3.2.1): BPR_RS08460 (WP_013281056.1, 462 aa)
  2-(N(omega)-L-arginino)succinate = fumarate + L-arginine
Not found in this genome: ArgD (COG0160), ArgE (COG0624)
